Cellular respiration > glycolysis > methylglyoxal degradation > glutathione-independent glyoxalase (GLY-III)
Solanum tuberosum, MapMan bin assignment (PLAZA 5.0)

Identifier: 2.1.2.3
Parent bin: Cellular respiration > glycolysis > methylglyoxal degradation

Genes assigned to this bin (1):
- LOC102591897 (protein DJ-1 homolog D)
